Organism: Spirodela polyrhiza
Source: MapMan bin assignment (PLAZA 5.0)

Component LFR (1):
Spipo9G0002900

Component G2481-1 (1):
Spipo1G0083000

Component DSSP-related (2):
Spipo24G0010600, Spipo2G0087100

Component LUH (3):
Spipo16G0048800 Spipo14G0002600 Spipo27G0017200

MapMan bin: Chromatin organisation > nucleosome remodeling > SWI/SNF chromatin remodeling complexes > plant-specific components
Identifier: 12.4.1.3
Parent bin: Chromatin organisation > nucleosome remodeling > SWI/SNF chromatin remodeling complexes
Child terms with annotated genes: Chromatin organisation > nucleosome remodeling > SWI/SNF chromatin remodeling complexes > plant-specific components > component LFR (1); Chromatin organisation > nucleosome remodeling > SWI/SNF chromatin remodeling complexes > plant-specific components > component G2481-1 (1); Chromatin organisation > nucleosome remodeling > SWI/SNF chromatin remodeling complexes > plant-specific components > component DSSP-related (2); Chromatin organisation > nucleosome remodeling > SWI/SNF chromatin remodeling complexes > plant-specific components > component LUH (3)
